Organism: Musa acuminata
Source: MapMan bin assignment (PLAZA 5.0)

Lipid exporter (2):
Ma05_g22190, Ma05_g10580

Wax lipid exporter (2):
Ma04_g00350, Ma04_g00370

Cuticular lipid exporter (1):
Ma07_g08490

Cuticular lipid transfer accessory factor (2):
Ma07_g24450, Ma08_g00660

MapMan bin: Cell wall organisation > cutin and suberin > export
Identifier: 21.9.4
Parent bin: Cell wall organisation > cutin and suberin
Child terms with annotated genes: Cell wall organisation > cutin and suberin > export > suberin/cutin lipid exporter (DSO) (2); Cell wall organisation > cutin and suberin > export > wax lipid exporter (CER5) (2); Cell wall organisation > cutin and suberin > export > cuticular lipid exporter (PEC1) (1); Cell wall organisation > cutin and suberin > export > cuticular lipid transfer accessory factor (LTPG) (2)
